Glycolysis / Gluconeogenesis in Shewanella oneidensis MR 1
Subsystem of EMBL GEMs Shewanella oneidensis MR 1, a genome-scale metabolic model of Shewanella oneidensis MR 1. It holds 19 reactions and 25 genes.
The model file names no subsystems; reactions are grouped by the subsystem or pathway that their identifiers have in BiGG, VMH, KEGG or MetaCyc, so a group may be only a fragment of its pathway.

1. Enolase, EC 4.2.1.11
   D-Glycerate 2-phosphate ⇌ H2O + Phosphoenolpyruvate  (cytosol)
   Genes: NP_718993.2

2. Pyruvate kinase, EC 2.7.1.40
   ADP + H+ + Phosphoenolpyruvate → ATP + Pyruvate  (cytosol)
   Genes: NP_718078.1 or NP_718355.1

3. Pyruvate dehydrogenase, EC 2.3.1.12
   CoA + NAD+ + Pyruvate → Acetyl-CoA + CO2 + NADH  (cytosol)
   Genes: (NP_716061.1 and NP_716062.1 and NP_716063.1) or (NP_716061.1 and NP_716063.1 and NP_717931.1)

4. Phosphoenolpyruvate synthase, EC 2.7.9.2
   ATP + H2O + Pyruvate → AMP + 2 H+ + Phosphoenolpyruvate + Phosphate  (cytosol)
   Genes: NP_718228.1

5. Fructose-bisphosphate aldolase, EC 4.1.2.13
   D-Fructose 1,6-bisphosphate ⇌ Dihydroxyacetone phosphate + Glyceraldehyde 3-phosphate  (cytosol)
   Genes: NP_716562.1

6. Triose-phosphate isomerase, EC 5.3.1.1
   Dihydroxyacetone phosphate ⇌ Glyceraldehyde 3-phosphate  (cytosol)
   Genes: NP_716825.1

7. Glyceraldehyde-3-phosphate dehydrogenase, EC 1.2.1.59
   Glyceraldehyde 3-phosphate + NAD+ + Phosphate ⇌ 3-Phospho-D-glyceroyl phosphate + H+ + NADH  (cytosol)
   Genes: NP_716174.1 or NP_717935.1 or NP_717937.1

8. Glyceraldehyde-3-phosphate dehydrogenase (NAD(P)+) (phosphorylating), EC 1.2.1.59
   3-Phospho-D-glyceroyl phosphate + H+ + NADPH → Glyceraldehyde 3-phosphate + NADP+ + Phosphate  (cytosol)
   Genes: NP_716174.1

9. Phosphoglycerate kinase, EC 2.7.2.3
   3-Phospho-D-glycerate + ATP ⇌ 3-Phospho-D-glyceroyl phosphate + ADP  (cytosol)
   Genes: NP_716561.1

10. Fructose-bisphosphatase, EC 3.1.3.11
   D-Fructose 1,6-bisphosphate + H2O → D-Fructose 6-phosphate + Phosphate  (cytosol)
   Genes: NP_719521.1

11. Glucose-6-phosphate isomerase, EC 5.3.1.9
   D-Glucose 6-phosphate ⇌ D-Fructose 6-phosphate  (cytosol)
   Genes: NP_719094.1

12. Hexokinase (D-glucose:ATP), EC 2.7.1.2
   ATP + D-Glucose → ADP + D-Glucose 6-phosphate + H+  (cytosol)
   Genes: NP_717009.1

13. PEPCK re, EC 4.1.1.32
   GTP + Oxaloacetate → CO2 + GDP + Phosphoenolpyruvate  (cytosol)
   Genes: NP_715804.1

14. Phosphoglycerate mutase, EC 5.4.2.12
   D-Glycerate 2-phosphate ⇌ 3-Phospho-D-glycerate  (cytosol)
   Genes: NP_715691.1 or NP_716474.1

15. 1,4-alpha-glucan branching enzyme (glycogen -> bglycogen), EC 2.4.1.18
   Glycogen → Branching glycogen  (cytosol)
   Genes: NP_717111.2

16. Glycogen debranching enzyme (bglycogen -> glycogen), EC 2.4.1.18
   Branching glycogen → Glycogen  (cytosol)
   Genes: NP_717112.1

17. Glycogen phosphorylase
   Glycogen + Phosphate → D-Glucose 1-phosphate  (cytosol)
   Genes: NP_717111.2 or NP_717113.1

18. Glucose-1-phosphate adenylyltransferase, EC 2.7.7.27
   ATP + D-Glucose 1-phosphate + H+ → ADPglucose + Diphosphate  (cytosol)
   Genes: NP_717115.1

19. Glycogen synthase (ADPGlc), EC 2.4.1.21
   ADPglucose → ADP + Glycogen + H+  (cytosol)
   Genes: NP_717116.1

Genes: NP_718993.2, NP_716562.1, NP_719521.1, NP_716174.1, NP_717935.1, NP_717937.1, NP_717111.2, NP_717113.1, NP_717116.1, NP_717112.1, NP_717115.1, NP_717009.1, NP_716061.1, NP_716062.1, NP_716063.1, NP_717931.1, NP_715804.1, NP_719094.1, NP_716561.1, NP_715691.1, NP_716474.1, NP_718228.1, NP_718078.1, NP_718355.1, NP_716825.1